Organism: Leersia perrieri

Inferred computationally, by protein orthology, from the curated rice pathway; names of forms and residue numbers follow that pathway's proteins.

Steps, following the curated links (steps without a link are placed after those that make their inputs):

Reaction 1: aspartate kinase
Reaction: L-Asp + ATP => L-aspartyl-4-phosphate + ADP
Location: cytosol
Enzyme or catalyst: aspartate kinase, aspartate kinase activity (EC 2.7.2.4)
Where:
  L-Asp = L-aspartate(1-)
  L-aspartyl-4-phosphate = 4-phospho-L-aspartic acid
  aspartate kinase = any of LPERR03G34990, LPERR08G09600, LPERR01G37150, LPERR07G09360, LPERR09G02970
Next: step 2
Leads on, in another pathway, to: aspartate-semialdehyde dehydrogenase plastidic

Reaction 2: aspartate-semialdehyde dehydrogenase
Reaction: L-aspartyl-4-phosphate + NADPH + H+ => L-aspartate-semialdehyde + NADP+ + Pi
Location: cytosol
Enzyme or catalyst: aspartate-semialdehyde dehydrogenase, aspartate-semialdehyde dehydrogenase (NADP+) activity (EC 1.2.1.11)
Where:
  L-aspartate-semialdehyde = L-aspartic 4-semialdehyde
  aspartate-semialdehyde dehydrogenase = any of LPERR03G21660, LPERR03G29400, LPERR10G10740
Next: step 3
Leads on, in another pathway, to: homoserine dehydrogenase

Reaction 3: dihydrodipicolinate synthase
Reaction: L-aspartate-semialdehyde + PYR => L-2,3-dihydrodipicolinate + 2 H2O
Location: cytosol
Enzyme or catalyst: LPERR04G18320, 4-hydroxy-tetrahydrodipicolinate synthase activity (EC 4.3.3.7)
Where:
  PYR = pyruvate
  L-2,3-dihydrodipicolinate = (S)-2,3-dihydrodipicolinic acid
Next: step 4
Leads on, in another pathway, to: dihydrodipicolinate reductase plastidic

Reaction 4: dihydrodipicolinate reductase
Reaction: L-2,3-dihydrodipicolinate + NAD(P)H + H+ => tetrahydrodipicolinate + NAD(P)+
Location: cytosol
Enzyme or catalyst: dihydrodipicolinate reductase, 4-hydroxy-tetrahydrodipicolinate reductase activity (EC 1.17.1.8)
Where:
  NAD(P)H = any of NADH, NADPH
  tetrahydrodipicolinate = (S)-2,3,4,5-tetrahydrodipicolinate(2-)
  NAD(P)+ = any of NAD+, NADP+
  dihydrodipicolinate reductase = any of LPERR03G21660, LPERR08G19890, LPERR04G13330, LPERR02G18760, LPERR06G19940, LPERR03G09220, LPERR10G10740, LPERR03G01270, LPERR08G01810
Leads on, in another pathway, to: diaminopimelate aminotransferase plastidic

Reaction 5: diaminopimelate decarboxylase
Reaction: meso-diaminopimelate => CO2 + L-Lys
Location: cytosol
Enzyme or catalyst: LPERR02G12340, diaminopimelate decarboxylase activity (EC 4.1.1.20)
Where:
  meso-diaminopimelate = meso-2,6-diaminopimelic acid
  L-Lys = L-lysinium(1+)

Genes (17): LPERR01G37150, LPERR02G12340, LPERR02G18760, LPERR03G01270, LPERR03G09220, LPERR03G21660, LPERR03G29400, LPERR03G34990, LPERR04G13330, LPERR04G18320, LPERR06G19940, LPERR07G09360, LPERR08G01810, LPERR08G09600, LPERR08G19890, LPERR09G02970, LPERR10G10740

Name of the pathway: Lysine biosynthesis II
Plant Reactome R-LPE-1119283; GO: obsolete L-lysine biosynthetic process via diaminopimelate and L-2-acetamido-6-oxoheptanedioate (GO:0033360)

Part of: Amino acid biosynthesis